Organism: Mycobacterium sinensis. Proteins placed by automatic annotation (unreviewed entries).

Sub-pathway: succinyl-CoA from 2-oxoglutarate (dehydrogenase route)
Step 1 of 1: dihydrolipoyllysine-residue succinyltransferase (EC 2.3.1.61); oxoglutarate dehydrogenase (succinyl-transferring) (EC 1.2.4.2); 2-oxoglutarate decarboxylase (EC 4.1.1.71); 2-hydroxy-3-oxoadipate synthase (EC 2.2.1.5). Genes: kgd (JDM601_1216, F5YVW9)
  N(6)-[(R)-dihydrolipoyl]-L-lysyl-[protein] + succinyl-CoA = N(6)-[(R)-S(8)-succinyldihydrolipoyl]-L-lysyl-[protein] + CoA [RHEA:15213]
  N(6)-[(R)-lipoyl]-L-lysyl-[protein] + 2-oxoglutarate + H(+) = N(6)-[(R)-S(8)-succinyldihydrolipoyl]-L-lysyl-[protein] + CO2 [RHEA:12188]
  2-oxoglutarate + H(+) = succinate semialdehyde + CO2 [RHEA:10524]
  glyoxylate + 2-oxoglutarate + H(+) = 2-hydroxy-3-oxoadipate + CO2 [RHEA:14341]

Sub-pathway: succinate from succinyl-CoA (ligase route)
Step 1 of 1: succinate--CoA ligase (ADP-forming) (EC 6.2.1.5); succinate--CoA ligase (GDP-forming) (EC 6.2.1.4). Genes: sucC (JDM601_0897, F5YT69), sucD (JDM601_0898, F5YT70)
  succinate + ATP + CoA = succinyl-CoA + ADP + phosphate [RHEA:17661]
  GTP + succinate + CoA = succinyl-CoA + GDP + phosphate [RHEA:22120]

Sub-pathway: fumarate from succinate (eukaryal route)
Step 1 of 1: succinate dehydrogenase (EC 1.3.5.1). Genes: sdhA (JDM601_3145, F5Z3R7)
  a quinone + succinate = fumarate + a quinol [RHEA:40523]

Sub-pathway: (S)-malate from fumarate
Step 1 of 1: fumarate hydratase (EC 4.2.1.2). Genes: fumC (JDM601_1050, F5YUI7)
  (S)-malate = fumarate + H2O [RHEA:12460]

Sub-pathway: oxaloacetate from (S)-malate (quinone route)
Step 1 of 1: malate dehydrogenase (quinone) (EC 1.1.5.4). Genes: mqo (JDM601_2572, F5YWW7)
  (S)-malate + a quinone = a quinol + oxaloacetate [RHEA:46012]

Sub-pathway: isocitrate from oxaloacetate
Step 1 of 2: citrate synthase (unknown stereospecificity) (EC 2.3.3.16); citrate (Si)-synthase (EC 2.3.3.1). Genes: gltA (JDM601_0816, F5YSI0), gltA1 (JDM601_1082, F5YUL9)
  oxaloacetate + acetyl-CoA + H2O = citrate + CoA + H(+) [RHEA:16845]
Step 2 of 2: aconitate hydratase (EC 4.2.1.3); 2-methylisocitrate dehydratase (EC 4.2.1.99). Genes: acn (JDM601_2082, F5YST0), acn (JDM601_2239, F5YU48)
  citrate = D-threo-isocitrate [RHEA:10336]
  (2S,3R)-3-hydroxybutane-1,2,3-tricarboxylate = 2-methyl-cis-aconitate + H2O [RHEA:17941]

Not placed at a step:
Other members. Genes: citA (JDM601_0813, F5YSH7)

Pathway: tricarboxylic acid cycle (carbohydrate metabolism) in Mycobacterium sinensis.
